Organism: Streptococcus pneumoniae TIGR4
Source: SPNE170187Cyc 17.0 (computationally predicted pathway/genome database)

Steps:
1. 5-amino-1-(5-phospho-D-ribosyl)imidazole + CO2 => 2 H+ + 5-amino-1-(5-phospho-D-ribosyl)imidazole-4-carboxylate (EC 4.1.1.21)
   enzyme: phosphoribosylaminoimidazole carboxylase catalytic subunit, encoded by SP_0053; located in cytoplasm
   enzyme: phosphoribosylaminoimidazole carboxylase ATPase subunit, encoded by SP_0054; located in cytoplasm
2. ATP + 5-amino-1-(5-phospho-D-ribosyl)imidazole-4-carboxylate + L-aspartate => H+ + ADP + phosphate + 5'-phosphoribosyl-4-(N-succinocarboxamide)-5-aminoimidazole (EC 6.3.2.6)
   enzyme: phosphoribosylaminoimidazole-succinocarboxamide synthase, encoded by SP_0044; located in cytoplasm
3. 5'-phosphoribosyl-4-(N-succinocarboxamide)-5-aminoimidazole => fumarate + aminoimidazole carboxamide ribonucleotide (EC 4.3.2.2)
   enzyme: adenylosuccinate lyase, encoded by SP_0056; located in cytoplasm
4. 10-formyl-tetrahydrofolate + aminoimidazole carboxamide ribonucleotide => tetrahydrofolate + phosphoribosyl-formamido-carboxamide (EC 2.1.2.3)
   enzyme: bifunctional phosphoribosylaminoimidazolecarboxamide formyltransferase/IMP cyclohydrolase, encoded by purH (SP_0050); located in cytoplasm
5. phosphoribosyl-formamido-carboxamide => IMP + H2O (EC 3.5.4.10)
   enzyme: IMP cyclohydrolase, encoded by purH (SP_0050); located in cytoplasm; evidence: computational, PMID 15189570

Genes (5): SP_0053, SP_0054, SP_0044, SP_0056, purH

Pathway name: inosine-5'-phosphate biosynthesis II

Identifier: PWY-6124
Synonyms: IMP biosynthesis II
Pathway class: Inosine-5'-phosphate Biosynthesis
Part of: purine nucleotides de novo biosynthesis II
Linked pathways: IMP -> guanosine nucleotides de novo biosynthesis -> adenosine nucleotides de novo biosynthesis; 5-amino-1-(5-phospho-D-ribosyl)imidazole -> 5-Aminoimidazole Ribonucleotide Biosynthesis
Evidence: computational
